Toluene degradation - Novosphingobium humi
KEGG pathway nhum00623
Organism: Novosphingobium humi (Prokaryotes > Bacteria > Alphaproteobacteria > Novosphingobium)
Projected from a reference pathway through KEGG orthologs, so not all of it need apply to this organism.
Only part of this genome's gene assignments is listed here.
Class: Metabolism > Xenobiotics biodegradation and metabolism

[Reactions]
* (2S)-[(R)-Hydroxy(phenyl)methyl]succinyl-CoA => (S)-2-Benzoylsuccinyl-CoA. (2S)-[(R)-Hydroxy(phenyl)methyl]succinyl-CoA + NAD+ <=> (S)-2-Benzoylsuccinyl-CoA + NADH + H+ (R05575, EC 1.1.1.429). Catalysed by (2S)-[(R)-hydroxy(phenyl)methyl]-succinyl-CoA dehydrogenase BbsD subunit: PQ457_16550.
* Benzyl alcohol => Benzaldehyde. Benzyl alcohol + NAD+ <=> Benzaldehyde + NADH + H+ (R01763, EC 1.1.1.90). Catalysed by aryl-alcohol dehydrogenase: PQ457_12510.
* 4-Cresol => 4-Hydroxybenzaldehyde. 4-Cresol + 4 Oxidized azurin + H2O <=> 4-Hydroxybenzaldehyde + 4 Reduced azurin + 4 H+ (R02675, EC 1.17.9.1). Catalysed by 4-cresol dehydrogenase (hydroxylating) flavoprotein subunit: PQ457_02810, PQ457_16355, PQ457_17925, PQ457_20745.
* 4-Methylcatechol => 3-Methyl-cis,cis-hexadienedioate. 4-Methylcatechol + Oxygen <=> 3-Methyl-cis,cis-hexadienedioate (R05299, EC 1.13.11.1). Catalysed by catechol 1,2-dioxygenase: PQ457_18325.
* 3-Methyl-cis,cis-hexadienedioate => 4-Methylmuconolactone. 4-Methylmuconolactone <=> 3-Methyl-cis,cis-hexadienedioate (R05300, EC 5.5.1.1). Catalysed by muconate cycloisomerase: PQ457_18315.
* 3-Methyl-cis,cis-hexadienedioate <=> 3-Methylmuconolactone (R09229, EC 5.5.1.1). Catalysed by muconate cycloisomerase: PQ457_18315.
* 3-Chloro-2-methyldienelactone => 3-Chloro-2-methylmaleylacetate. 3-Chloro-2-methyldienelactone + H2O <=> 3-Chloro-2-methylmaleylacetate (R09220, EC 3.1.1.45). Catalysed by carboxymethylenebutenolidase: PQ457_02885, PQ457_21315.
* 2-Chloro-5-methyl-cis-dienelactone => 2-Chloro-5-methylmaleylacetate. 2-Chloro-5-methyl-cis-dienelactone + H2O <=> 2-Chloro-5-methylmaleylacetate (R09222, EC 3.1.1.45). Catalysed by carboxymethylenebutenolidase: PQ457_02885, PQ457_21315.
* 2-Chloro-5-methylmaleylacetate => 5-Methylmaleylacetate. 2-Chloro-5-methylmaleylacetate + NADH + H+ <=> 5-Methylmaleylacetate + NAD+ + Hydrochloric acid (R09223, EC 1.3.1.32). Catalysed by maleylacetate reductase: PQ457_19750.
* 5-Methylmaleylacetate => 2-Methyl-3-oxoadipate. 5-Methylmaleylacetate + NADH + H+ <=> 2-Methyl-3-oxoadipate + NAD+ (R09224, EC 1.3.1.32). Catalysed by maleylacetate reductase: PQ457_19750.
* 2,4-Dimethylphenol => 4-Hydroxy-3-methylbenzaldehyde. 2,4-Dimethylphenol + 4 Oxidized azurin + H2O <=> 4-Hydroxy-3-methylbenzaldehyde + 4 Reduced azurin + 4 H+ (R11194, EC 1.17.9.1). Catalysed by 4-cresol dehydrogenase (hydroxylating) flavoprotein subunit: PQ457_02810, PQ457_16355, PQ457_17925, PQ457_20745.
